N(7)-methylguanine-tRNA biosynthesis in Rhizobium metallidurans

Class: tRNA modification. Proteins placed by automatic annotation (unreviewed entries).

Member: tRNA (guanine(46)-N(7))-methyltransferase (EC 2.1.1.33). Genes: trmB (GGQ67_003293, A0A7W6GBE8)
  guanosine(46) in tRNA + S-adenosyl-L-methionine = N(7)-methylguanosine(46) in tRNA + S-adenosyl-L-homocysteine [RHEA:42708]
